Tricarboxylic acid cycle in Aquarana catesbeiana

Class: Carbohydrate metabolism. Proteins placed by automatic annotation (unreviewed entries).

Sub-pathway: succinate from succinyl-CoA (ligase route)
Step 1 of 1: succinate--CoA ligase (ADP-forming) (EC 6.2.1.5); succinate--CoA ligase (GDP-forming) (EC 6.2.1.4). Genes: SUCA (C1C4W2)
  succinate + ATP + CoA = succinyl-CoA + ADP + phosphate [RHEA:17661]
  GTP + succinate + CoA = succinyl-CoA + GDP + phosphate [RHEA:22120]
